Pathway: Nucleotide excision repair - Pyrofollis japonicus
KEGG pathway pare03420
Organism: Pyrofollis japonicus (Prokaryotes > Archaea > Thermoproteota > Pyrofollis)
Genes are placed on KEGG's reference pathway by orthology. The organism may not use every step.
Class: Genetic Information Processing > Replication and repair

Nucleotide excision repair (NER) is a mechanism to recognize and repair bulky DNA damage caused by compounds, environmental carcinogens, and exposure to UV-light. In humans hereditary defects in the NER pathway are linked to at least three diseases: xeroderma pigmentosum (XP), Cockayne syndrome (CS), and trichothiodystrophy (TTD). The repair of damaged DNA involves at least 30 polypeptides within two different sub-pathways of NER known as transcription-coupled repair (TCR-NER) and global genome repair (GGR-NER). TCR refers to the expedited repair of lesions located in the actively transcribed strand of genes by RNA polymerase II (RNAP II). In GGR-NER the first step of damage recognition involves XPC-hHR23B complex together with XPE complex (in prokaryotes, uvrAB complex). The following steps of GGR-NER and TCR-NER are similar.

## Genes
  PYJP_16300: ATP-dependent DNA helicase [K10844; EC 5.6.2.3]
  PYJP_19650: hypothetical protein [K10848; EC 3.1.-.-]
  PYJP_09030: hypothetical protein [K04802]
  PYJP_14630: DNA polymerase sliding clamp [K04802]
  pcn (PYJP_15140): proliferating cell nuclear antigen (pcna) [K04802]
  PYJP_19950: ATP-dependent DNA ligase [K10747; EC 6.5.1.1, 6.5.1.6, 6.5.1.7]
